# Lipopolysaccharide biosynthesis - Spirosoma rhododendri
KEGG pathway srho00540
Organism: Spirosoma rhododendri (Prokaryotes > Bacteria > Bacteroidota > Spirosoma)
Genes are placed on KEGG's reference pathway by orthology. The organism may not use every step.
Class: Metabolism > Glycan biosynthesis and metabolism

KDO2-lipid A biosynthesis, Raetz pathway, LpxL-LpxM type (module M00060, partly present)
1) UDP-N-acetyl-alpha-D-glucosamine => UDP-3-O-(3-hydroxytetradecanoyl)-N-acetylglucosamine. (3R)-3-Hydroxytetradecanoyl-[acyl-carrier protein] + UDP-N-acetyl-alpha-D-glucosamine <=> Acyl-carrier protein + UDP-3-O-(3-hydroxytetradecanoyl)-N-acetylglucosamine (R04567, EC 2.3.1.129). Catalysed by UDP-N-acetylglucosamine acyltransferase: lpxA (HH216_10255).
2) UDP-3-O-(3-hydroxytetradecanoyl)-N-acetylglucosamine => UDP-3-O-(3-hydroxytetradecanoyl)-D-glucosamine. Reaction R04587. No gene is listed for this step.
3) UDP-3-O-(3-hydroxytetradecanoyl)-D-glucosamine => UDP-2,3-bis(3-hydroxytetradecanoyl)glucosamine. UDP-3-O-(3-hydroxytetradecanoyl)-D-glucosamine + (3R)-3-Hydroxytetradecanoyl-[acyl-carrier protein] <=> UDP-2,3-bis(3-hydroxytetradecanoyl)glucosamine + Acyl-carrier protein (R04550, EC 2.3.1.191). Catalysed by UDP-3-O-[3-hydroxymyristoyl] glucosamine N-acyltransferase: lpxD (HH216_10265).
4) UDP-2,3-bis(3-hydroxytetradecanoyl)glucosamine => Lipid X. UDP-2,3-bis(3-hydroxytetradecanoyl)glucosamine + H2O <=> UMP + Lipid X (R04549, EC 3.6.1.54). Catalysed by UDP-2,3-diacylglucosamine hydrolase: HH216_19920.
5) UDP-2,3-bis(3-hydroxytetradecanoyl)glucosamine + Lipid X => Lipid A disaccharide. UDP-2,3-bis(3-hydroxytetradecanoyl)glucosamine + Lipid X <=> UDP + Lipid A disaccharide (R04606, EC 2.4.1.182). Catalysed by lipid-A-disaccharide synthase: lpxB (HH216_02510).
6) Lipid A disaccharide => 2,3,2'3'-Tetrakis(3-hydroxytetradecanoyl)-D-glucosaminyl-1,6-beta-D-glucosamine 1,4'-bisphosphate. ATP + Lipid A disaccharide <=> ADP + 2,3,2'3'-Tetrakis(3-hydroxytetradecanoyl)-D-glucosaminyl-1,6-beta-D-glucosamine 1,4'-bisphosphate (R04657, EC 2.7.1.130). Catalysed by tetraacyldisaccharide 4'-kinase: lpxK (HH216_20445).
7) 2,3,2'3'-Tetrakis(3-hydroxytetradecanoyl)-D-glucosaminyl-1,6-beta-D-glucosamine 1,4'-bisphosphate => 3-Deoxy-D-manno-octulosonyl-lipid IV(A). 2,3,2'3'-Tetrakis(3-hydroxytetradecanoyl)-D-glucosaminyl-1,6-beta-D-glucosamine 1,4'-bisphosphate + CMP-3-deoxy-D-manno-octulosonate <=> 3-Deoxy-D-manno-octulosonyl-lipid IV(A) + CMP (R04658, EC 2.4.99.12). Catalysed by 3-deoxy-D-manno-octulosonic-acid transferase: HH216_08165.
8) 3-Deoxy-D-manno-octulosonyl-lipid IV(A) => KDO2-lipid IVA. 3-Deoxy-D-manno-octulosonyl-lipid IV(A) + CMP-3-deoxy-D-manno-octulosonate <=> KDO2-lipid IVA + CMP (R05074, EC 2.4.99.13). Catalysed by 3-deoxy-D-manno-octulosonic-acid transferase: HH216_08165.
9) KDO2-lipid IVA => Lauroyl-KDO2-lipid IV(A). Dodecanoyl-[acyl-carrier protein] + KDO2-lipid IVA <=> Lauroyl-KDO2-lipid IV(A) + Acyl-carrier protein (R05146, EC 2.3.1.241). Catalysed by Kdo2-lipid IVA lauroyltransferase/acyltransferase: HH216_20665.
10) Lauroyl-KDO2-lipid IV(A) => KDO2-lipid A. Reaction R05075. No gene is listed for this step.

Further reactions
Octadecanoyl-[acyl-carrier protein] + H. pylori KDO2-lipid IVA <=> Stearoyl-KDO2-lipid IVA + Acyl-carrier protein (R12193, EC 2.3.1.-). Catalysed by Kdo2-lipid IVA lauroyltransferase/acyltransferase: HH216_20665.
3-Deoxy-D-manno-octulosonyl-lipid IV(A) + CMP-3-deoxy-D-manno-octulosonate <=> Di[3-deoxy-D-manno-octulosonyl]-lipid IV(A) + CMP (R06285, EC 2.4.99.13). Catalysed by 3-deoxy-D-manno-octulosonic-acid transferase: HH216_08165.

Other genes on the map
HH216_00205: glycosyltransferase family 9 protein [K02843; EC 2.4.99.24]
